RNA processing > tRNA modification > queuosine modification > tRNA-guanine transglycosylase complex
Solanum tuberosum, MapMan bin assignment (Mercator4 v7, UniTato)

Identifier: 15.5.6.2
Parent bin: RNA processing > tRNA modification > queuosine modification
Child terms with annotated genes: RNA processing > tRNA modification > queuosine modification > tRNA-guanine transglycosylase complex > catalytic component (1); RNA processing > tRNA modification > queuosine modification > tRNA-guanine transglycosylase complex > regulatory component (1)

RNA processing > tRNA modification > queuosine modification > tRNA-guanine transglycosylase complex > catalytic component (1):
Soltu.DM.04G030260

RNA processing > tRNA modification > queuosine modification > tRNA-guanine transglycosylase complex > regulatory component (1):
- Soltu.DM.12G020330
